Fatty Acid Degradation in Sphingobium lactosutens DS20
Subsystem of EMBL GEMs Sphingobium lactosutens DS20, a genome-scale metabolic model of Sphingobium lactosutens DS20. It holds 3 reactions and 4 genes.
The model file names no subsystems; reactions are grouped by the subsystem or pathway that their identifiers have in BiGG, VMH, KEGG or MetaCyc, so a group may be only a fragment of its pathway.

reaction | equation | compartment | EC | gene rule | PMID
Acyl-CoA dehydrogenase (butanoyl-CoA) | Crotonoyl-CoA + H+ + NADH -> Butanoyl-CoA + NAD+ | cytosol | 1.3.99.2 | WP_021225537.1 or WP_021228511.1 | -
Acyl-CoA dehydrogenase (hexanoyl-CoA) | H+ + Trans-Hex-2-enoyl-CoA + NADH -> Hexanoyl-CoA (n-C6:0CoA) + NAD+ | cytosol | 1.3.1.44 | WP_021225537.1 or WP_021228511.1 | -
Fatty acid  CoA ligase  tetradecanoate | ATP + CoA + Tetradecanoate (n-C14:0) -> AMP + Diphosphate + Tetradecanoyl-CoA (n-C14:0CoA) | cytosol | - | WP_021224941.1 or WP_021227360.1 | -